Valine, leucine and isoleucine biosynthesis in unclassified Christensenellaceae-Catabacteriaceae (metagenomic species pangenome msp_0354)
Subsystem of Gut microbiome atlas model msp_0354, a genome-scale metabolic model of unclassified Christensenellaceae-Catabacteriaceae (metagenomic species pangenome msp_0354). It holds 6 reactions.
The model file names no subsystems; reactions are grouped by the subsystem or pathway that their identifiers have in BiGG, VMH, KEGG or MetaCyc, so a group may be only a fragment of its pathway.

1. L-Valine:pyruvate aminotransferase (rxn00904), EC 2.6.1.66
   Pyruvate + L-Valine ⇌ L-Alanine + 3-Methyl-2-oxobutanoate  (cytosol)

2. 3-Carboxy-3-hydroxy-4-methylpentanoate 3-methyl-2-oxobutanoate-lyase (rxn00902), EC 2.3.3.13, 4.1.3.12
   H2O + Acetyl-CoA + 3-Methyl-2-oxobutanoate → CoA + H+ + 2-Isopropylmalate  (cytosol)

3. 2-Isopropylmalate hydro-lyase (rxn02789), EC 4.2.1.33
   2-Isopropylmalate ⇌ H2O + 2-Isopropylmaleate  (cytosol)

4. 3-Isopropylmalate hydro-lyase (rxn02811), EC 4.2.1.33
   3-Isopropylmalate ⇌ H2O + 2-Isopropylmaleate  (cytosol)

5. (R)-2-Methylmalate hydro-lyase (rxn02749), EC 4.2.1.35
   D-Citramalate ⇌ H2O + Citraconate  (cytosol)

6. rxn02751
   H2O + Citraconate ⇌ D-erythro-3-Methylmalate  (cytosol)